Organism: Lysinibacillus sphaericus DSM 28, genome GCF_002982115.1 (Bacilli); 3 of 9 orthologous groups of one pathway present.

- UbiH, 2-polyprenyl-6-methoxyphenol hydroxylase (COG0654; EC 1.14.13.240): LS41612_RS16280 (WP_024361421.1, 361 aa)
- AarF, Probable protein kinase of UbiI (COG0661): LS41612_RS02085 (WP_024364579.1, 661 aa), LS41612_RS13460 (WP_024363642.1, 539 aa)
- UbiG, 2-polyprenyl-6-hydroxyphenol methylase (COG2227; EC 2.1.1.222): LS41612_RS01740 (WP_024364005.1, 204 aa), LS41612_RS07770 (WP_024363088.1, 246 aa), LS41612_RS10450 (WP_024364909.1, 257 aa)
Not found in this genome: UbiC (COG3161), UbiA (COG0382), UbiD (COG0043), UbiX (COG0163), COQ7 (COG2941), COQ4 (COG5031)

Pathway or system: Ubiquinone biosynthesis.
